One subsystem of EMBL GEMs Wolinella succinogenes DSM 1740 DSMZ 1740, a genome-scale metabolic model of Wolinella succinogenes DSM 1740 DSMZ 1740: 8 reactions and 7 genes.
The model file names no subsystems; reactions are grouped by the subsystem or pathway that their identifiers have in BiGG, VMH, KEGG or MetaCyc, so a group may be only a fragment of its pathway.

1. D-serine dehydrogenase
   NADP+ + D-Serine <=> 2-Aminomalonate semialdehyde + H+ + NADPH  (cytosol)
   Genes: WP_041572263.1

2. L-serine dehydrogenase, EC 1.1.1.276
   NADP+ + L-Serine <=> 2-Aminomalonate semialdehyde + H+ + NADPH  (cytosol)
   Genes: WP_041572263.1

3. Phosphoglycerate dehydrogenase, EC 1.1.1.95
   3-Phospho-D-glycerate + NAD+ => 3-Phosphohydroxypyruvate + H+ + NADH  (cytosol)
   Genes: WP_011139175.1 and WP_011139920.1

4. Phosphoserine transaminase, EC 2.6.1.52
   3-Phosphohydroxypyruvate + L-Glutamate => 2-Oxoglutarate + O-Phospho-L-serine  (cytosol)
   Genes: WP_011137997.1

5. Phosphoserine phosphatase (L-serine), EC 3.1.3.3
   H2O + O-Phospho-L-serine => Phosphate + L-Serine  (cytosol)
   Genes: WP_011139862.1

6. Glycine hydroxymethyltransferase, reversible, EC 2.1.2.1
   L-Serine + 5,6,7,8-Tetrahydrofolate <=> Glycine + H2O + 5,10-Methylenetetrahydrofolate  (cytosol)
   Genes: WP_011138053.1

7. L-serine deaminase, EC 4.3.1.19
   L-Serine => Ammonium + Pyruvate  (cytosol)
   Genes: WP_011138096.1

8. L-threonine dehydrogenase, EC 1.1.1.103
   NAD+ + L-Threonine => L-2-Amino-3-oxobutanoate + H+ + NADH  (cytosol)

Subsystem: Glycine and Serine Metabolism